Cyanate degradation

Organism: Lathyrus sativus
Source: Plant Reactome R-LST-1119586; GO: cyanate catabolic process (GO:0009440)

Inferred computationally, by protein orthology, from the curated rice pathway; names of forms and residue numbers follow that pathway's proteins.

Part of: Inorganic nutrients metabolism

Steps in order:

Reaction 1: Cyanate lyase
HCO3- + cyanate + H+ -> CO2 + carbamate
Takes place in: cytosol
Enzyme or catalyst: Homologues of Cyanate hydratase (LOC_Os10g33270), cyanate hydratase activity (EC 4.2.1.104)
Where:
  HCO3- = hydrogencarbonate
  Homologues of Cyanate hydratase (LOC_Os10g33270) = any of gene-LATHSAT_LOCUS23411, gene-LATHSAT_LOCUS23404
Followed by: step 2

Reaction 2: carbonic anhydrase
CO2 + H2O -> HCO3-
Takes place in: cytosol
Enzyme or catalyst: carbonate dehydratase, carbonate dehydratase activity (EC 4.2.1.1)
Where:
  carbonate dehydratase = any of Homologues of bifunctional monodehydroascorbate reductase and carbonic anhydrasenectarin-3 precursor (LOC_OS02G33030), Homologues of bifunctional monodehydroascorbate reductase and carbonic anhydrasenectarin-3 precursor (LOC_OS08G32750), Homologues of carbonic anhydrase (LOC_OS01G45274), Homologues of carbonic anhydrase (LOC_OS09G28910)
  Homologues of bifunctional monodehydroascorbate reductase and carbonic anhydrasenectarin-3 precursor (LOC_OS02G33030) = any of gene-LATHSAT_LOCUS24052, gene-LATHSAT_LOCUS24049, gene-LATHSAT_LOCUS24051, gene-LATHSAT_LOCUS24050, gene-LATHSAT_LOCUS24053
  Homologues of bifunctional monodehydroascorbate reductase and carbonic anhydrasenectarin-3 precursor (LOC_OS08G32750) = any of gene-LATHSAT_LOCUS24113, gene-LATHSAT_LOCUS24108, gene-LATHSAT_LOCUS24105, gene-LATHSAT_LOCUS24106, gene-LATHSAT_LOCUS24111, gene-LATHSAT_LOCUS12645, gene-LATHSAT_LOCUS24112, gene-LATHSAT_LOCUS24107, gene-LATHSAT_LOCUS24109
  Homologues of carbonic anhydrase (LOC_OS01G45274) = any of gene-LATHSAT_LOCUS19887, gene-LATHSAT_LOCUS3261, gene-LATHSAT_LOCUS6356
  Homologues of carbonic anhydrase (LOC_OS09G28910) = any of gene-LATHSAT_LOCUS196, gene-LATHSAT_LOCUS6904

Participating genes (21): gene-LATHSAT_LOCUS12645, gene-LATHSAT_LOCUS196, gene-LATHSAT_LOCUS19887, gene-LATHSAT_LOCUS23404, gene-LATHSAT_LOCUS23411, gene-LATHSAT_LOCUS24049, gene-LATHSAT_LOCUS24050, gene-LATHSAT_LOCUS24051, gene-LATHSAT_LOCUS24052, gene-LATHSAT_LOCUS24053, gene-LATHSAT_LOCUS24105, gene-LATHSAT_LOCUS24106, gene-LATHSAT_LOCUS24107, gene-LATHSAT_LOCUS24108, gene-LATHSAT_LOCUS24109, gene-LATHSAT_LOCUS24111, gene-LATHSAT_LOCUS24112, gene-LATHSAT_LOCUS24113, gene-LATHSAT_LOCUS3261, gene-LATHSAT_LOCUS6356, gene-LATHSAT_LOCUS6904